L-serine biosynthesis in Streptococcus thermophilus LMG 18311

Class: Amino-acid biosynthesis. Proteins placed by automatic annotation (unreviewed entries).

Sub-pathway: L-serine from 3-phospho-D-glycerate
Step 1 of 3: phosphoglycerate dehydrogenase (EC 1.1.1.95); 2-oxoglutarate reductase (EC 1.1.1.399). Genes: serA (stu1527, Q5M3A6)
  (2R)-3-phosphoglycerate + NAD(+) = 3-phosphooxypyruvate + NADH + H(+) [RHEA:12641]
  (R)-2-hydroxyglutarate + NAD(+) = 2-oxoglutarate + NADH + H(+) [RHEA:49612]
